Pathway: Viral life cycle - HIV-1 - Piscirickettsia salmonis
KEGG pathway psal03250
Organism: Piscirickettsia salmonis (Prokaryotes > Bacteria > other Gammaproteobacteria > Piscirickettsia)
Genes are placed on KEGG's reference pathway by orthology. The organism may not use every step.
Class: Genetic Information Processing > Information processing in viruses

[Genes]
* PSLF89_2562: cyclophilin [K03767; EC 5.2.1.8]
